L-methionine biosynthesis via salvage pathway in Micromonospora sagamiensis

Class: Amino-acid biosynthesis. Proteins placed by automatic annotation (unreviewed entries).

Sub-pathway: L-methionine from S-methyl-5-thio-alpha-D-ribose 1-phosphate
Step 1 of 6: S-methyl-5-thioribose-1-phosphate isomerase (EC 5.3.1.23). Genes: mtnA (JD81_03422, A0A562WIM7)
  5-(methylsulfanyl)-alpha-D-ribose 1-phosphate = 5-(methylsulfanyl)-D-ribulose 1-phosphate [RHEA:19989]
